Protoporphyrin-IX biosynthesis in Clostridium puniceum

Class: Porphyrin-containing compound metabolism. Proteins placed by automatic annotation (unreviewed entries).

Sub-pathway: 5-aminolevulinate from L-glutamyl-tRNA(Glu)
Step 1 of 2: glutamyl-tRNA reductase (EC 1.2.1.70). Genes: hemA (CLPUN_01160, A0A1S8TXT4)
  (S)-4-amino-5-oxopentanoate + tRNA(Glu) + NADP(+) = L-glutamyl-tRNA(Glu) + NADPH + H(+) [RHEA:12344]
Step 2 of 2: glutamate-1-semialdehyde 2,1-aminomutase (EC 5.4.3.8). Genes: hemL (CLPUN_01210, A0A1S8TY19)
  (S)-4-amino-5-oxopentanoate = 5-aminolevulinate [RHEA:14265]

Sub-pathway: coproporphyrinogen-III from 5-aminolevulinate
Step 1 of 4: porphobilinogen synthase (EC 4.2.1.24). Genes: hemB (CLPUN_01200, A0A1S8TXR7)
  2 5-aminolevulinate = porphobilinogen + 2 H2O + H(+) [RHEA:24064]
